Galactose metabolism in Treponema denticola H 22
Subsystem of AGORA2 Treponema denticola H 22, a genome-scale metabolic model of Treponema denticola H 22, version 2.01. It holds 4 reactions and 7 genes.

- D-Glucose 1-phosphate + H+ + UTP ⇌ Diphosphate + UDPglucose in the cytosol. UTP-Glucose-1-Phosphate Uridylyltransferase (EC 2.7.7.9), no gene assigned. MetaNetX MNXR69105.
- UDPglucose ⇌ UDP-D-galactose(2-) in the cytosol. UDPglucose 4-Epimerase (EC 5.1.3.2), encoded by HMPREF9726_RS01175 or HMPREF9726_RS02675. KEGG R00291; MetaNetX MNXR105057.
- H2O + Lactose → D-Galactose + D-glucose in the cytosol. b-galactosidase (EC 3.2.1.23), encoded by HMPREF9726_RS03140 or HMPREF9726_RS02555. MetaNetX MNXR93705.
- ATP + D-Galactose → ADP + D-galactopyranose 1-phosphate + H+ in the cytosol. Galactokinase (EC 2.7.1.6), encoded by HMPREF9726_RS09455 or HMPREF9726_RS04655 or HMPREF9726_RS05030. MetaNetX MNXR32659.

Genes: HMPREF9726_RS09455, HMPREF9726_RS04655, HMPREF9726_RS05030, HMPREF9726_RS03140, HMPREF9726_RS02555, HMPREF9726_RS01175, HMPREF9726_RS02675